Organism: Homo sapiens

Components:
PDCD5 (Programmed cell death protein 5, UniProt O14737)
PFDN1 (Prefoldin subunit 1, UniProt O60925)
CCT3 (T-complex protein 1 subunit gamma, UniProt P49368)
CCT8 (T-complex protein 1 subunit theta, UniProt P50990)
CCT4 (T-complex protein 1 subunit delta, UniProt P50991)
VBP1 (Prefoldin subunit 3, UniProt P61758)
CCT2 (T-complex protein 1 subunit beta, UniProt P78371)
PDCL (Phosducin-like protein, UniProt Q13371)
SHB (SH2 domain-containing adapter protein B, UniProt Q15464)
KLHDC8B (Kelch domain-containing protein 8B, UniProt Q8IXV7)
WDTC1 (WD and tetratricopeptide repeats protein 1, UniProt Q8N5D0)
PFDN5 (Prefoldin subunit 5, UniProt Q99471)
CCT7 (T-complex protein 1 subunit eta, UniProt Q99832)
PDCL3 (Phosducin-like protein 3, UniProt Q9H2J4)
RC3H2 (Roquin-2, UniProt Q9HBD1)
TUBG2 (Tubulin gamma-2 chain, UniProt Q9NRH3)
NLRP2 (NACHT, LRR and PYD domains-containing protein 2, UniProt Q9NX02)

Evidence: machine learning method evidence used in automatic assertion (ECO:0008004)

Complex: Predicted complex CCT2-CCT3-CCT4-CCT7 and others
Complex Portal accession: CPX-26154